Organism: Triticum turgidum
Source: MapMan bin assignment (PLAZA 5.0)

Factor (2):
TRITD7Av1G216380, TRITD7Bv1G165430

MapMan bin: Vesicle trafficking > post-Golgi trafficking > vesicle tethering > RAB-GTPase guanyl-nucleotide exchange
Identifier: 22.3.4.3
Parent bin: Vesicle trafficking > post-Golgi trafficking > vesicle tethering
Child terms with annotated genes: Vesicle trafficking > post-Golgi trafficking > vesicle tethering > RAB-GTPase guanyl-nucleotide exchange > RAB-H1 GTPase nucleotide exchange factor (LOT) (2)
